Threonine and Lysine Metabolism in Thermus caliditerrae YIM 77777
Subsystem of EMBL GEMs Thermus caliditerrae YIM 77777, a genome-scale metabolic model of Thermus caliditerrae YIM 77777. It holds 12 reactions and 13 genes.
The model file names no subsystems; reactions are grouped by the subsystem or pathway that their identifiers have in BiGG, VMH, KEGG or MetaCyc, so a group may be only a fragment of its pathway.

1. Aspartate kinase, EC 2.7.2.4
   L-Aspartate + ATP <-> 4-Phospho-L-aspartate + ADP  (cytosol)
   Genes: WP_038045635.1 or WP_038047338.1

2. Aspartate-semialdehyde dehydrogenase, EC 1.2.1.11
   L-Aspartate 4-semialdehyde + Nicotinamide adenine dinucleotide phosphate + Phosphate <-> 4-Phospho-L-aspartate + H+ + Nicotinamide adenine dinucleotide phosphate - reduced  (cytosol)
   Genes: WP_038047106.1

3. L-allo-threonine dehydrogenase, EC 1.1.1.381
   L-Allo-threonine + Nicotinamide adenine dinucleotide phosphate <-> L-2-Amino-3-oxobutanoate + H+ + Nicotinamide adenine dinucleotide phosphate - reduced  (cytosol)
   Genes: WP_038046362.1

4. Homoserine dehydrogenase (NADPH), EC 1.1.1.3
   L-Homoserine + Nicotinamide adenine dinucleotide phosphate <-> L-Aspartate 4-semialdehyde + H+ + Nicotinamide adenine dinucleotide phosphate - reduced  (cytosol)
   Genes: WP_038045635.1

5. Dihydrodipicolinate synthase
   L-Aspartate 4-semialdehyde + Pyruvate -> 2,3-Dihydrodipicolinate + H+ + 2 H2O  (cytosol)
   Genes: WP_038046074.1 or WP_038046337.1

6. Homoserine kinase, EC 2.7.1.39
   ATP + L-Homoserine -> ADP + H+ + O-Phospho-L-homoserine  (cytosol)
   Genes: WP_038047756.1

7. Threonine synthase, EC 4.2.3.1
   H2O + O-Phospho-L-homoserine -> Phosphate + L-Threonine  (cytosol)
   Genes: WP_038049344.1

8. Succinyl-diaminopimelate desuccinylase, EC 3.5.1.18
   H2O + N-Succinyl-LL-2,6-diaminoheptanedioate -> LL-2,6-Diaminoheptanedioate + Succinate  (cytosol)
   Genes: WP_038048342.1 or WP_038049121.1

9. Diaminopimelate epimerase, EC 5.1.1.7
   LL-2,6-Diaminoheptanedioate <-> Meso-2,6-Diaminoheptanedioate  (cytosol)

10. Diaminopimelate decarboxylase, EC 4.1.1.20
   Meso-2,6-Diaminoheptanedioate + H+ -> CO2 + L-Lysine  (cytosol)
   Genes: WP_038046397.1

11. Succinyldiaminopimelate transaminase, EC 2.6.1.17
   2-Oxoglutarate + N-Succinyl-LL-2,6-diaminoheptanedioate <-> L-Glutamate + N-Succinyl-2-L-amino-6-oxoheptanedioate  (cytosol)
   Genes: WP_038046633.1 or WP_038048755.1

12. Tetrahydrodipicolinate succinylase, EC 2.3.1.117
   H2O + Succinyl-CoA + 2,3,4,5-Tetrahydrodipicolinate -> Coenzyme A + N-Succinyl-2-L-amino-6-oxoheptanedioate  (cytosol)

Genes: WP_038047106.1, WP_038045635.1, WP_038047338.1, WP_038046362.1, WP_038046397.1, WP_038046074.1, WP_038046337.1, WP_038047756.1, WP_038048342.1, WP_038049121.1, WP_038046633.1, WP_038048755.1, WP_038049344.1